MapMan bin: Coenzyme metabolism > pyridoxalphosphate biosynthesis > pyridoxal 5'-phosphate synthase complex > glutaminase component
Species: Vaccinium macrocarpon
Database: MapMan bin assignment (PLAZA 5.0)
Identifier: 7.7.1.2
Parent bin: Coenzyme metabolism > pyridoxalphosphate biosynthesis > pyridoxal 5'-phosphate synthase complex

Genes assigned to this bin (1):
- vmacro03191
